# Lysine biosynthesis - Bradymonas sediminis
KEGG pathway bsed00300
Organism: Bradymonas sediminis (Prokaryotes > Bacteria > Deltaproteobacteria > Bradymonas)
Projected from a reference pathway through KEGG orthologs, so not all of it need apply to this organism.
Only part of this genome's gene assignments is listed here.
Class: Metabolism > Amino acid metabolism

[Lysine biosynthesis, DAP dehydrogenase pathway, aspartate => lysine (module M00526, complete in this genome)]
Step 1: L-Aspartate => 4-Phospho-L-aspartate. ATP + L-Aspartate <=> ADP + 4-Phospho-L-aspartate (R00480, EC 2.7.2.4). Catalysed by aspartate kinase: DN745_10880; bifunctional aspartokinase / homoserine dehydrogenase 1: DN745_16500; bifunctional diaminopimelate decarboxylase / aspartate kinase: DN745_14090.
Step 2: 4-Phospho-L-aspartate => L-Aspartate 4-semialdehyde. L-Aspartate 4-semialdehyde + Orthophosphate + NADP+ <=> 4-Phospho-L-aspartate + NADPH + H+ (R02291, EC 1.2.1.11). Catalysed by aspartate-semialdehyde dehydrogenase: DN745_00145.
Step 3: L-Aspartate 4-semialdehyde => (2S,4S)-4-Hydroxy-2,3,4,5-tetrahydrodipicolinate. L-Aspartate 4-semialdehyde + Pyruvate <=> (2S,4S)-4-Hydroxy-2,3,4,5-tetrahydrodipicolinate + H2O (R10147, EC 4.3.3.7). Catalysed by 4-hydroxy-tetrahydrodipicolinate synthase: DN745_09915.
Step 4: (2S,4S)-4-Hydroxy-2,3,4,5-tetrahydrodipicolinate => 2,3,4,5-Tetrahydrodipicolinate. 2,3,4,5-Tetrahydrodipicolinate + NAD+ + H2O <=> (2S,4S)-4-Hydroxy-2,3,4,5-tetrahydrodipicolinate + NADH + H+ (R04198, EC 1.17.1.8). Catalysed by 4-hydroxy-tetrahydrodipicolinate reductase: DN745_09920. Alternatively: 2,3,4,5-Tetrahydrodipicolinate + NADP+ + H2O <=> (2S,4S)-4-Hydroxy-2,3,4,5-tetrahydrodipicolinate + NADPH + H+ (R04199, EC 1.17.1.8). Catalysed by 4-hydroxy-tetrahydrodipicolinate reductase: DN745_09920.
Step 5: 2,3,4,5-Tetrahydrodipicolinate => L-2-Amino-6-oxoheptanedioate. L-2-Amino-6-oxoheptanedioate <=> 2,3,4,5-Tetrahydrodipicolinate + H2O (R04336). Non-enzymatic.
Step 6: L-2-Amino-6-oxoheptanedioate <=> meso-2,6-Diaminoheptanedioate. meso-2,6-Diaminoheptanedioate + NADP+ + H2O <=> L-2-Amino-6-oxoheptanedioate + Ammonia + NADPH + H+ (R02755, EC 1.4.1.16). Catalysed by diaminopimelate dehydrogenase: DN745_12495.
Step 7: meso-2,6-Diaminoheptanedioate => L-Lysine. meso-2,6-Diaminoheptanedioate <=> L-Lysine + CO2 (R00451, EC 4.1.1.20). Catalysed by bifunctional diaminopimelate decarboxylase / aspartate kinase: DN745_14090.

[Lysine biosynthesis, succinyl-DAP pathway, aspartate => lysine (module M00016, partly present)]
Step 1: L-Aspartate => 4-Phospho-L-aspartate. Reaction R00480 (DN745_10880, DN745_16500, DN745_14090), as in step 1 of module M00526.
Step 2: 4-Phospho-L-aspartate => L-Aspartate 4-semialdehyde. Reaction R02291 (DN745_00145), as in step 2 of module M00526.
Step 3: L-Aspartate 4-semialdehyde => (2S,4S)-4-Hydroxy-2,3,4,5-tetrahydrodipicolinate. Reaction R10147 (DN745_09915), as in step 3 of module M00526.
Step 4: (2S,4S)-4-Hydroxy-2,3,4,5-tetrahydrodipicolinate => 2,3,4,5-Tetrahydrodipicolinate. Reaction R04198 (DN745_09920), as in step 4 of module M00526. Alternatively: Reaction R04199 (DN745_09920), as in step 4 of module M00526.
Step 5: 2,3,4,5-Tetrahydrodipicolinate => N-Succinyl-2-L-amino-6-oxoheptanedioate. Succinyl-CoA + 2,3,4,5-Tetrahydrodipicolinate + H2O <=> CoA + N-Succinyl-2-L-amino-6-oxoheptanedioate (R04365, EC 2.3.1.117). Catalysed by 2,3,4,5-tetrahydropyridine-2,6-dicarboxylate N-succinyltransferase: DN745_08940.
Step 6: N-Succinyl-2-L-amino-6-oxoheptanedioate <=> N-Succinyl-LL-2,6-diaminoheptanedioate. N-Succinyl-LL-2,6-diaminoheptanedioate + 2-Oxoglutarate <=> N-Succinyl-2-L-amino-6-oxoheptanedioate + L-Glutamate (R04475, EC 2.6.1.17). Catalysed by acetylornithine/N-succinyldiaminopimelate aminotransferase: DN745_13580.
Step 7: N-Succinyl-LL-2,6-diaminoheptanedioate => LL-2,6-Diaminoheptanedioate. Reaction R02734.
Step 8: LL-2,6-Diaminoheptanedioate <=> meso-2,6-Diaminoheptanedioate (R02735, EC 5.1.1.7). Catalysed by diaminopimelate epimerase: dapF (DN745_06055).
Step 9: meso-2,6-Diaminoheptanedioate => L-Lysine. Reaction R00451 (DN745_14090), as in step 7 of module M00526.

[Further reactions]
- meso-2,6-Diaminoheptanedioate => UDP-N-acetylmuramoyl-L-alanyl-gamma-D-glutamyl-meso-2,6-diaminopimelate. ATP + UDP-N-acetylmuramoyl-L-alanyl-D-glutamate + meso-2,6-Diaminoheptanedioate <=> ADP + Orthophosphate + UDP-N-acetylmuramoyl-L-alanyl-gamma-D-glutamyl-meso-2,6-diaminopimelate (R02788, EC 6.3.2.13). Catalysed by MurE/MurF fusion protein: DN745_09330.
- UDP-N-acetylmuramoyl-L-alanyl-gamma-D-glutamyl-meso-2,6-diaminopimelate => UDP-N-acetylmuramoyl-L-alanyl-D-glutamyl-6-carboxy-L-lysyl-D-alanyl-D-alanine. ATP + UDP-N-acetylmuramoyl-L-alanyl-gamma-D-glutamyl-meso-2,6-diaminopimelate + D-Alanyl-D-alanine <=> ADP + Orthophosphate + UDP-N-acetylmuramoyl-L-alanyl-D-glutamyl-6-carboxy-L-lysyl-D-alanyl-D-alanine (R04617, EC 6.3.2.10). Catalysed by Alr-MurF fusion protein: alr (DN745_17155); MurE/MurF fusion protein: DN745_09330.
- L-Homoserine <=> L-Aspartate 4-semialdehyde. L-Homoserine + NAD+ <=> L-Aspartate 4-semialdehyde + NADH + H+ (R01773, EC 1.1.1.3). Catalysed by bifunctional aspartokinase / homoserine dehydrogenase 1: DN745_16500.
- L-Homoserine <=> L-Aspartate 4-semialdehyde. L-Homoserine + NADP+ <=> L-Aspartate 4-semialdehyde + NADPH + H+ (R01775, EC 1.1.1.3). Catalysed by bifunctional aspartokinase / homoserine dehydrogenase 1: DN745_16500.

[Modules complete in this genome]
- Lysine biosynthesis, DAP dehydrogenase pathway, aspartate => lysine (M00526)
